Pentose phosphate pathway in Gossypium raimondii

Class: Carbohydrate degradation. Proteins placed by automatic annotation (unreviewed entries).

Sub-pathway: D-ribose 5-phosphate from D-ribulose 5-phosphate (non-oxidative stage)
Step 1 of 1: ribose-5-phosphate isomerase (EC 5.3.1.6). Genes: B456_004G246100 (A0A0D2N3D8), B456_005G163200 (A0A0D2NDU2), B456_002G181100 (A0A0D2Q8D4), B456_007G283700 (A0A0D2R0R5), B456_010G142100 (A0A0D2ST06), B456_008G166200 (A0A0D2T1P0)
  aldehydo-D-ribose 5-phosphate = D-ribulose 5-phosphate [RHEA:14657]

Sub-pathway: D-glyceraldehyde 3-phosphate and beta-D-fructose 6-phosphate from D-ribose 5-phosphate and D-xylulose 5-phosphate (non-oxidative stage)
Step 2 of 3: transaldolase (EC 2.2.1.2). Genes: B456_012G125900 (A0A0D2S237)
  D-sedoheptulose 7-phosphate + D-glyceraldehyde 3-phosphate = D-erythrose 4-phosphate + beta-D-fructose 6-phosphate [RHEA:17053]

Sub-pathway: D-ribulose 5-phosphate from D-glucose 6-phosphate (oxidative stage)
Step 1 of 3: glucose-6-phosphate dehydrogenase (NADP(+)) (EC 1.1.1.49); glucose-6-phosphate dehydrogenase [NAD(P)(+)] (EC 1.1.1.363). Genes: B456_002G023200 (A0A0D2M5V7), B456_005G194000 (A0A0D2NFJ3), B456_006G038700 (A0A0D2NLG8), B456_007G166500 (A0A0D2PAE1), B456_007G308400 (A0A0D2PHH2), B456_001G268300 (A0A0D2PXE6), B456_012G089700 (A0A0D2S076)
  D-glucose 6-phosphate + NADP(+) = 6-phospho-D-glucono-1,5-lactone + NADPH + H(+) [RHEA:15841]
Step 2 of 3: 6-phosphogluconolactonase (EC 3.1.1.31). Genes: B456_005G146400 (A0A0D2NC52), B456_010G047500 (A0A0D2R217), B456_008G266100 (A0A0D2T7I7), B456_013G095200 (A0A0D2VBK4)
  6-phospho-D-glucono-1,5-lactone + H2O = 6-phospho-D-gluconate + H(+) [RHEA:12556]
Step 3 of 3: phosphogluconate dehydrogenase (NADP(+)-dependent, decarboxylating) (EC 1.1.1.44). Genes: B456_001G205600 (A0A0D2M165), B456_004G063900 (A0A0D2P7R3), B456_008G251800 (A0A0D2Q1J7)
  6-phospho-D-gluconate + NADP(+) = D-ribulose 5-phosphate + CO2 + NADPH [RHEA:10116]

Not placed at a step:
Other members. Genes: B456_006G212700 (A0A0D2NWB2), B456_001G087800 (A0A0D2QME1), B456_005G146400 (A0A0D2RKU6)
